CTP biosynthesis via de novo pathway in Bathycoccus prasinos

Class: Pyrimidine metabolism. Proteins placed by automatic annotation (unreviewed entries).

Sub-pathway: CTP from UDP
Step 2 of 2: CTP synthase (glutamine hydrolyzing) (EC 6.3.4.2). Genes: Bathy01g04360 (K8EZ71)
  UTP + L-glutamine + ATP + H2O = CTP + L-glutamate + ADP + phosphate + 2 H(+) [RHEA:26426]

Not placed at a step:
Other members. Genes: Bathy16g01320 (K8EPW5)
